KBase model GCF_000328665.1: Fructose and mannose metabolism
Organism: Methanomethylovorans hollandica DSM 15978
5 reactions and 6 genes.
The model file names no subsystems; reactions are grouped by the subsystem or pathway that their identifiers have in BiGG, VMH, KEGG or MetaCyc, so a group may be only a fragment of its pathway.

reaction | equation | compartment | EC | gene rule | PMID
ATP:D-fructose-1-phosphate 6-phosphotransferase | ATP + D-fructose-1-phosphate ⇌ ADP + H+ + D-fructose-1,6-bisphosphate | cytosol | 2.7.1.56 | METHO_RS05730 and METHO_RS02755 | -
D-Mannose 6-phosphate 1,6-phosphomutase | D-mannose-6-phosphate ⇌ D-Mannose1-phosphate | cytosol | 5.4.2.8 | glmM | -
GTP:alpha-D-mannose-1-phosphate guanylyltransferase | GTP + D-Mannose1-phosphate ⇌ PPi + GDP-mannose | cytosol | 2.7.7.13 | METHO_RS03250 | -
GDP-mannose 4,6-hydro-lyase (GDP-4-dehydro-6-deoxy-D-mannose-forming) | GDP-mannose → H2O + GDP-4-dehydro-D-rhamnose | cytosol | 4.2.1.47 | gmd | -
GDP:D-mannose-1-phosphate guanylyltransferase | GDP + D-Mannose1-phosphate ⇌ Phosphate + GDP-mannose | cytosol | 2.7.7.22 | METHO_RS02390 | -

Genes: gmd, METHO_RS03250, METHO_RS05730, METHO_RS02755, METHO_RS02390, glmM